Pathway: Ascorbate and aldarate metabolism - Chloracidobacterium thermophilum
KEGG pathway ctm00053
Organism: Chloracidobacterium thermophilum (Prokaryotes > Bacteria > Acidobacteriota > Chloracidobacterium)
Genes are placed on KEGG's reference pathway by orthology. The organism may not use every step.
Class: Metabolism > Carbohydrate metabolism

[Reactions]
UDP-glucose => UDP-glucuronate. UDP-glucose + H2O + 2 NAD+ <=> UDP-glucuronate + 2 NADH + 2 H+ (R00286, EC 1.1.1.22). Catalysed by UDPglucose 6-dehydrogenase: Cabther_A1742.
D-Glucuronolactone <=> D-Glucarate. D-Glucuronolactone + NAD+ + 2 H2O <=> D-Glucarate + NADH + H+ (R02957, EC 1.2.1.3). Catalysed by aldehyde dehydrogenase (NAD+): Cabther_B0254.
2,5-Dioxopentanoate <=> 2-Oxoglutarate. 2,5-Dioxopentanoate + NADP+ + H2O <=> 2-Oxoglutarate + NADPH + H+ (R00264, EC 1.2.1.3). Catalysed by aldehyde dehydrogenase (NAD+): Cabther_B0254.

[Compounds on the reference map, across all species]
Pyruvate; 2-Oxoglutarate; UDP-glucose; Ascorbate; GDP-mannose; myo-Inositol; UDP-glucuronate; D-Glucuronate; D-Arabinose; D-Xylulose 5-phosphate; L-Arabinose; D-Galacturonate; 2,5-Dioxopentanoate; L-Arabinonate; D-Tagaturonate; UDP-D-galacturonate; 3-Dehydro-L-gulonate; D-Arabinono-1,4-lactone; 5-Dehydro-4-deoxy-D-glucarate; 2-Dehydro-3-deoxy-L-arabinonate; L-Gulonate; D-Glucarate; D-Arabinonate; D-Galactarate; L-Gulono-1,4-lactone; Monodehydroascorbate; L-Ribulose 5-phosphate; L-Arabinono-1,4-lactone; L-Galactono-1,4-lactone; 2-Hydroxy-3-oxopropanoate; Threonate; L-Galactose; GDP-L-galactose; D-Glucuronolactone; beta-D-Glucuronoside; 3-Dehydro-L-threonate; L-xylo-Hexulonolactone; L-Xylulose 5-phosphate; 2-Dehydro-3-deoxy-D-xylonate; 2-Dehydro-3-deoxy-D-glucarate; 1-Phospho-alpha-D-galacturonate; (4R,5S)-4,5,6-Trihydroxy-2,3-dioxohexanoate; D-Glucuronate 1-phosphate; L-Xylonate; L-Lyxonate; Dehydroascorbate; Dehydro-D-arabinono-1,4-lactone; 3-Dehydro-L-gulonate 6-phosphate; L-Gulose; L-Gulose 1-phosphate; GDP-L-gulose; beta-L-Galactose 1-phosphate; L-Galactonate; L-Ascorbate 6-phosphate; D-Galactaro-1,5-lactone; D-Galactaro-1,4-lactone; L-Galactono-1,5-lactone

[Related pathways]
Citrate cycle (TCA cycle); Pentose and glucuronate interconversions; Fructose and mannose metabolism; Amino sugar and nucleotide sugar metabolism; Glyoxylate and dicarboxylate metabolism
